Target: Zfc3h1
Organism: Rattus norvegicus (translated from human by orthology)
Evidence: text mining, prediction, high-throughput screens or automatic expansion of pathway diagrams; not curated as such by hand
Identifier: A0A8I6A504

Text-mined or predicted regulation:
Gli2 represses transcription of Zfc3h1 [TFactS, DoRothEA confidence D; PMID 14691458]
Transcription factors without a cited paper, each regulates transcription of Zfc3h1: A0A8I5ZMQ8, Foxa1, Gata3, Mitf, Spi1 [PAZAR, DoRothEA confidence D]; A0A8I5ZPH2, Six5 [ReMap, DoRothEA confidence D]; A6HJD2, Yy1 [ENCODE-proximal]; A6JMJ5 [ENCODE-proximal, ReMap, DoRothEA confidence D]; E2f2 [RegNetwork, TRED, DoRothEA confidence D]; Sox10 [JASPAR, ReMap, DoRothEA confidence C]